# Bacterial secretion system - Paraburkholderia phenoliruptrix
KEGG pathway bpx03070
Organism: Paraburkholderia phenoliruptrix (Prokaryotes > Bacteria > Betaproteobacteria > Paraburkholderia)
Derived from the reference map by orthology, which does not show that the pathway is active here.
Class: Environmental Information Processing > Membrane transport

[Genes]
  BUPH_03216: outer membrane channel protein TolC [K12340]
  BUPH_01154: secretion protein HlyD family protein [K11003]
  BUPH_01152: ATP-binding protein cassette, subfamily B, bacterial [K11004]
  BUPH_00145: type III secretion protein SctC [K03219]
  BUPH_00150: type III secretion protein SctJ [K03222]
  BUPH_00158: type III secretion protein SctR [K03226]
  BUPH_00159: type III secretion protein SctS [K03227]
  BUPH_00146: type III secretion protein SctT [K03228]
  BUPH_00154: type III secretion protein SctU [K03229]
  BUPH_00155: type III secretion protein SctV [K03230]
  BUPH_00148: ATP synthase in type III secretion protein SctN [K03224; EC 7.4.2.8]
  BUPH_00157: type III secretion protein SctQ [K03225]
  BUPH_00149: type III secretion protein SctL [K03223]
  BUPH_04695: general secretion pathway protein D [K02453]
  BUPH_03878: general secretion pathway protein D [K02453]
  BUPH_03881: general secretion pathway protein C [K02452]
  BUPH_03880: general secretion pathway protein F [K02455]
  BUPH_03882: general secretion pathway protein G [K02456]
  BUPH_03883: general secretion pathway protein H [K02457]
  BUPH_03884: general secretion pathway protein I [K02458]
  BUPH_03885: general secretion pathway protein J [K02459]
  BUPH_03886: general secretion pathway protein K [K02460]
  BUPH_03887: general secretion pathway protein L [K02461]
  BUPH_03888: general secretion pathway protein M [K02462]
  BUPH_03879: general secretion pathway protein E [K02454; EC 7.4.2.8]
  BUPH_04307: preprotein translocase subunit SecD [K03072]
  BUPH_04306: preprotein translocase subunit SecF [K03074]
  BUPH_06382: preprotein translocase subunit SecE [K03073]
  BUPH_05160: preprotein translocase subunit SecG [K03075]
  BUPH_06351: preprotein translocase subunit SecY [K03076]
  BUPH_04308: preprotein translocase subunit YajC [K03210]
  BUPH_03915: preprotein translocase subunit YidC [K03217]
  BUPH_03628: preprotein translocase subunit SecA [K03070; EC 7.4.2.8]
  BUPH_04191: fused signal recognition particle receptor [K03110]
  BUPH_04158: preprotein translocase subunit SecB [K03071]
  BUPH_03608: signal recognition particle subunit SRP54 [K03106; EC 3.6.5.4]
  BUPH_06278: sec-independent protein translocase protein TatA [K03116]
  BUPH_06277: sec-independent protein translocase protein TatB [K03117]
  BUPH_06276: sec-independent protein translocase protein TatC [K03118]
  BUPH_08396: Type IV secretion system protein virB1 [K03194]
  BUPH_02648: type IV secretion system protein VirB1 [K03194]
  BUPH_06632: type IV secretion system protein VirB2 [K03197]
  BUPH_04902: type IV secretion system protein VirB3 [K03198]
  BUPH_02646: type IV secretion system protein VirB3 [K03198]
  BUPH_02643: type IV secretion system protein VirB5 [K03200]
  BUPH_04900: type IV secretion system protein VirB5 [K03200]
  BUPH_02641: type IV secretion system protein VirB9 [K03204]
  BUPH_08287: Type IV secretion system protein virB9 [K03204]
  BUPH_02644: type IV secretion system protein VirB6 [K03201]
  BUPH_08397: Type IV secretion system protein virB6 [K03201]
  BUPH_02642: type IV secretion system protein VirB8 [K03203]
  BUPH_06648: type IV secretion system protein VirB8 [K03203]
  BUPH_08138: type IV secretion system protein VirB10 [K03195]
  BUPH_04895: type IV secretion system protein VirB10 [K03195]
  BUPH_02645: type IV secretion system protein VirB4 [K03199; EC 7.4.2.8]
  BUPH_08204: Type IV secretion system protein virB4 [K03199; EC 7.4.2.8]
  BUPH_04894: type IV secretion system protein VirB11 [K03196; EC 7.4.2.8]
  BUPH_08145: type IV secretion system protein VirB11 [K03196; EC 7.4.2.8]
  BUPH_04890: type IV secretion system protein VirD4 [K03205; EC 7.4.2.8]
  BUPH_02637: type IV secretion system protein VirD4 [K03205; EC 7.4.2.8]
  BUPH_03921: type VI secretion system Vgr family protein [K11904]
  BUPH_02108: hypothetical protein [K11904]
  BUPH_00468: Rhs element Vgr protein [K11904]
  BUPH_01742: rhs element Vgr protein [K11904]
  BUPH_00346: rhs element Vgr protein [K11904]
  BUPH_04043: rhs element Vgr protein [K11904]
  BUPH_06121: type VI secretion system secreted protein Hcp [K11903]
  BUPH_01736: type VI secretion system secreted protein Hcp [K11903]
  BUPH_06125: type VI secretion system protein VasD [K11906]
  BUPH_01749: type VI secretion system protein VasD [K11906]
  BUPH_00475: type VI secretion system protein ImpL [K11891]
  BUPH_06113: type VI secretion system protein ImpL [K11891]
  BUPH_06575: hypothetical protein [K11891]
  BUPH_06127: type VI secretion system protein ImpK [K11892]
  BUPH_01738: type VI secretion system protein ImpK [K11892]
  BUPH_06117: type VI secretion system protein VasG [K11907]
  BUPH_01735: type VI secretion system protein VasG [K11907]
